Efferocytosis - Methanosarcina horonobensis
KEGG pathway mhor04148
Organism: Methanosarcina horonobensis (Prokaryotes > Archaea > Methanobacteriota > Methanosarcina)
The steps and any description are KEGG's general ones. This genome's genes are matched to them by orthology.
Class: Cellular Processes > Transport and catabolism

## Genes
- MSHOH_0926: Arginase/agmatinase/formiminoglutamase [K01476; EC 3.5.3.1]
- MSHOH_1577: Ornithine decarboxylase [K01581; EC 4.1.1.17]
